EMBL GEMs Desulfotomaculum copahuensis LMa1: Alanine and Aspartate Metabolism
Organism: Desulfotomaculum copahuensis LMa1
7 reactions and 12 genes.
The model file names no subsystems; reactions are grouped by the subsystem or pathway that their identifiers have in BiGG, VMH, KEGG or MetaCyc, so a group may be only a fragment of its pathway.

1. Alanine racemase (ALAR), EC 5.1.1.1
   L-Alanine <=> D-Alanine  (cytosol)
   Genes: WP_066666058.1 or WP_066669238.1

2. L-alanine transaminase (ALATA_L), EC 2.6.1.2
   2-Oxoglutarate + L-Alanine <=> L-Glutamate + Pyruvate  (cytosol)
   Genes: WP_066666019.1 or WP_066670811.1

3. Aspartate transaminase (ASPTA), EC 2.6.1.1
   2-Oxoglutarate + L-Aspartate <=> L-Glutamate + Oxaloacetate  (cytosol)
   Genes: WP_066666019.1 or WP_066666958.1 or WP_066668636.1 or WP_066668897.1

4. E L-alanine-alpha-keto acid aminotransferase (ASPTA6), EC 2.6.1.12
   L-Alanine + Oxaloacetate <=> L-Aspartate + Pyruvate  (cytosol)
   Genes: WP_066666393.1

5. Asparagine synthase (glutamine-hydrolysing) (ASNS1), EC 6.3.5.4
   L-Aspartate + ATP + L-Glutamine + H2O => AMP + L-Asparagine + L-Glutamate + H+ + Diphosphate  (cytosol)
   Genes: WP_066666680.1 or WP_066670472.1

6. L-aspartate oxidase (ASPO1), EC 1.4.3.2
   L-Aspartate + H2O + O2 => Hydrogen peroxide + Ammonium + Oxaloacetate  (cytosol)
   Genes: WP_066669650.1

7. L-aspartase (ASPT), EC 4.3.1.1
   L-Aspartate => Fumarate + Ammonium  (cytosol)
   Genes: WP_066666898.1